Thiamine diphosphate biosynthesis in Lactobacillus rodentium

Class: Cofactor biosynthesis. Proteins placed by automatic annotation (unreviewed entries).

Member: tRNA uracil 4-sulfurtransferase (EC 2.8.1.4). Genes: thiI (LrDSM24759_05490, A0A2Z6TCU1)
  [ThiI sulfur-carrier protein]-S-sulfanyl-L-cysteine + a uridine in tRNA + 2 reduced [2Fe-2S]-[ferredoxin] + ATP + H(+) = [ThiI sulfur-carrier protein]-L-cysteine + a 4-thiouridine in tRNA + 2 oxidized [2Fe-2S]-[ferredoxin] + AMP + diphosphate [RHEA:24176]
  [ThiS sulfur-carrier protein]-C-terminal Gly-Gly-AMP + S-sulfanyl-L-cysteinyl-[cysteine desulfurase] + AH2 = [ThiS sulfur-carrier protein]-C-terminal-Gly-aminoethanethioate + L-cysteinyl-[cysteine desulfurase] + A + AMP + 2 H(+) [RHEA:43340]
